Galactose metabolism in Streptomyces formicae

Class: Carbohydrate metabolism. Proteins placed by automatic annotation (unreviewed entries).

Member: galactokinase (EC 2.7.1.6). Genes: galK (KY5_3339c, A0A291QA35)
  alpha-D-galactose + ATP = alpha-D-galactose 1-phosphate + ADP + H(+) [RHEA:13553]
Member: UDP-glucose--hexose-1-phosphate uridylyltransferase (EC 2.7.7.12). Genes: KY5_3341c (A0A291Q9I6)
  alpha-D-galactose 1-phosphate + UDP-alpha-D-glucose = alpha-D-glucose 1-phosphate + UDP-alpha-D-galactose [RHEA:13989]
Member: UDP-glucose 4-epimerase (EC 5.1.3.2). Genes: KY5_0697c (A0A291Q2J6), KY5_3152 (A0A291Q8P1), KY5_3340c (A0A291Q9W8), KY5_7125c (A0A291QL03)
  UDP-alpha-D-glucose = UDP-alpha-D-galactose [RHEA:22168]
